# Amino acid metabolism > degradation > methionine > methionine gamma-lyase

Organism: Oryza alta
Source: MapMan bin assignment (PLAZA 5.0)

Genes assigned to this bin (2):
- GWHGAZTO009396
- GWHGAZTO061711

Identifier: 4.2.9.1
Parent bin: Amino acid metabolism > degradation > methionine
